# AGRN
Organism: Callithrix jacchus

Receptors in cell-cell communication lists:
1. ATP1A3: listed by ConnectomeDB2025; inferred from the human pair; PMID 16630822
2. DAG1: listed by ConnectomeDB2025; inferred from the human pair; PMID 28581497
3. ITGAV: listed by ConnectomeDB2025; inferred from the human pair; PMID 9367446
4. ITGB1: listed by ConnectomeDB2025; inferred from the human pair; PMID 9367446
5. LRP4: listed by ConnectomeDB2025; inferred from the human pair; PMID 18848351
6. MUSK: listed by ConnectomeDB2025; inferred from the human pair; PMID 8653787
7. NCAM1: listed by ConnectomeDB2025; inferred from the human pair; PMID 8807193
8. PTPRS: listed by ConnectomeDB2025; inferred from the human pair; PMID 11865065